Organism: Oryza sativa japonica
Source: OryzaCyc PMN 17 (computationally predicted pathway/genome database)

Steps:
1. (R)-4'-phosphopantothenate + L-cysteine + ATP => H+ + (R)-4'-phosphopantothenoyl-L-cysteine + pyrophosphate + AMP (EC 6.3.2.51)
   no enzyme is linked to this step in the database
2. H+ + (R)-4'-phosphopantothenoyl-L-cysteine => 4'-phosphopantetheine + CO2 (EC 4.1.1.36)
   enzyme: phosphopantothenoylcysteine decarboxylase, encoded by Os06g0199500
3. H+ + 4'-phosphopantetheine + ATP => 3'-dephospho-CoA + pyrophosphate (EC 2.7.7.3)
   enzyme: pantetheine-phosphate adenylyltransferase, encoded by Os07g0179400, Os02g0134000
4. 3'-dephospho-CoA + ATP => coenzyme A + ADP + H+ (EC 2.7.1.24)
   enzyme: dephospho-CoA kinase, encoded by Os01g0360600

Genes (4): Os06g0199500, Os07g0179400, Os02g0134000, Os01g0360600

This is the pathway coenzyme A biosynthesis II (eukaryotic)

Identifier: PWY-7851
Pathway class: Coenzyme A Biosynthesis
Part of: superpathway of coenzyme A biosynthesis II (plants)
Linked pathways: (R)-4'-phosphopantothenate -> phosphopantothenate biosynthesis I
